A KEGG organism pathway
Organism: Halomonas qinghailakensis (Prokaryotes > Bacteria > other Gammaproteobacteria > Halomonas)
Derived from the reference map by orthology, which does not show that the pathway is active here.
Only part of this genome's gene assignments is listed here.

Reactions
* 4-Aminobutanoate <=> Succinate semialdehyde. 4-Aminobutanoate + 2-Oxoglutarate <=> Succinate semialdehyde + L-Glutamate (R01648, EC 2.6.1.19). Catalysed by 4-aminobutyrate aminotransferase / (S)-3-amino-2-methylpropionate transaminase / 5-aminovalerate transaminase: gabT (M0220_04245), gabT (M0220_10505).
* L-Glutamate <=> Ammonia + 2-Oxoglutarate. L-Glutamate + NADP+ + H2O <=> 2-Oxoglutarate + Ammonia + NADPH + H+ (R00248, EC 1.4.1.13, 1.4.1.4). Catalysed by glutamate dehydrogenase (NADP+): gdhA (M0220_13645); glutamate synthase (NADPH) small chain: M0220_04155.
* L-Glutamine + 2-Oxoglutarate => L-Glutamate. 2 L-Glutamate + NADP+ <=> L-Glutamine + 2-Oxoglutarate + NADPH + H+ (R00114, EC 1.4.1.13). Catalysed by glutamate synthase (NADPH) small chain: M0220_04155.
* L-Glutamine => Ammonia + L-Glutamate. L-Glutamine + H2O <=> L-Glutamate + Ammonia (R00256, EC 6.3.5.5). Catalysed by carbamoyl-phosphate synthase large subunit: carB (M0220_06185); carbamoyl-phosphate synthase small subunit: carA (M0220_06190).
* L-Glutamine => Carbamoyl phosphate. 2 ATP + L-Glutamine + HCO3- + H2O <=> 2 ADP + Orthophosphate + L-Glutamate + Carbamoyl phosphate (R00575, EC 6.3.5.5). Catalysed by carbamoyl-phosphate synthase large subunit: carB; carbamoyl-phosphate synthase small subunit: carA.
* L-Glutamine => D-Glucosamine 6-phosphate. L-Glutamine + D-Fructose 6-phosphate <=> L-Glutamate + D-Glucosamine 6-phosphate (R00768, EC 2.6.1.16). Catalysed by glutamine---fructose-6-phosphate transaminase (isomerizing): glmS (M0220_07875), glmS (M0220_13495).
* L-Glutamine => 5-Phosphoribosylamine. 5-Phosphoribosylamine + Diphosphate + L-Glutamate <=> L-Glutamine + 5-Phospho-alpha-D-ribose 1-diphosphate + H2O (R01072, EC 2.4.2.14). Catalysed by amidophosphoribosyltransferase: purF (M0220_00185).
* (S)-1-Pyrroline-5-carboxylate <=> L-Glutamate. (S)-1-Pyrroline-5-carboxylate + NAD+ + 2 H2O <=> L-Glutamate + NADH + H+ (R00707, EC 1.2.1.88). Catalysed by RHH-type transcriptional regulator, proline utilization regulon repressor / proline dehydrogenase / delta 1-pyrroline-5-carboxylate dehydrogenase: putA (M0220_01205), putA (M0220_01215).
* (S)-1-Pyrroline-5-carboxylate <=> L-Glutamate. (S)-1-Pyrroline-5-carboxylate + NADP+ + 2 H2O <=> L-Glutamate + NADPH + H+ (R00708, EC 1.2.1.88). Catalysed by RHH-type transcriptional regulator, proline utilization regulon repressor / proline dehydrogenase / delta 1-pyrroline-5-carboxylate dehydrogenase: putA.
* L-Alanine <=> Pyruvate. L-Alanine + 2-Oxoglutarate <=> Pyruvate + L-Glutamate (R00258, EC 2.6.1.2). Catalysed by alanine-synthesizing transaminase: M0220_02460.
* Pyruvate => L-Alanine. L-Alanine + NAD+ + H2O <=> Pyruvate + Ammonia + NADH + H+ (R00396, EC 1.4.1.1). Catalysed by alanine dehydrogenase: ald (M0220_10515).
* L-Aspartate => Oxaloacetate. L-Aspartate + H2O + Oxygen <=> Oxaloacetate + Ammonia + Hydrogen peroxide (R00357, EC 1.4.3.16). Catalysed by L-aspartate oxidase: nadB (M0220_01805).
* N6-(1,2-Dicarboxyethyl)-AMP => Fumarate. N6-(1,2-Dicarboxyethyl)-AMP <=> Fumarate + AMP (R01083, EC 4.3.2.2). Catalysed by adenylosuccinate lyase: purB (M0220_02590).
* L-Aspartate => N-Carbamoyl-L-aspartate. Carbamoyl phosphate + L-Aspartate <=> Orthophosphate + N-Carbamoyl-L-aspartate (R01397, EC 2.1.3.2). Catalysed by aspartate carbamoyltransferase catalytic subunit: pyrB (M0220_07480).
* N-(L-Arginino)succinate => Fumarate. N-(L-Arginino)succinate <=> Fumarate + L-Arginine (R01086, EC 4.3.2.1). Catalysed by argininosuccinate lyase: argH (M0220_08170).

This pathway is Alanine, aspartate and glutamate metabolism - Halomonas qinghailakensis.
KEGG pathway hqn00250
Class: Metabolism > Amino acid metabolism
